Coenzyme metabolism > coenzyme A biosynthesis > phosphopantetheine adenylyl transferase
Secale cereale, MapMan bin assignment (PLAZA 5.0)

Identifier: 7.4.5
Parent bin: Coenzyme metabolism > coenzyme A biosynthesis

Genes assigned to this bin (1):
- GWHGASIY032388
